MapMan bin: Carbohydrate metabolism > nucleotide sugar biosynthesis > UDP-L-arabinose biosynthesis > UDP-L-arabinose mutase
Species: Oryza sativa ssp. indica
Database: MapMan bin assignment (PLAZA 5.0)
Identifier: 3.13.7.3
Parent bin: Carbohydrate metabolism > nucleotide sugar biosynthesis > UDP-L-arabinose biosynthesis

Genes assigned to this bin (3):
- OsR498G0306508200.01
- OsR498G0409428700.01
- OsR498G0714724500.01
